Acetyl-CoA biosynthesis in Micromonospora halophytica

Class: Metabolic intermediate biosynthesis. Proteins placed by automatic annotation (unreviewed entries).

Sub-pathway: acetyl-CoA from acetate
Step 1 of 2: acetate kinase (EC 2.7.2.1). Genes: ackA (GA0070560_10193, A0A1C5GLD2)
  acetate + ATP = acetyl phosphate + ADP [RHEA:11352]
Step 2 of 2: phosphate acetyltransferase (EC 2.3.1.8). Genes: GA0070560_10192 (A0A1C5GJI1)
  acetyl-CoA + phosphate = acetyl phosphate + CoA [RHEA:19521]
